Organism: Zostera marina
Source: MapMan bin assignment (PLAZA 5.0)

Genes assigned to this bin (1):
- Zosma04g08990

MapMan bin: RNA biosynthesis > transcriptional regulation > transcription factor (ELF3)
Identifier: 15.5.27
Parent bin: RNA biosynthesis > transcriptional regulation
